Pentose phosphate pathway in Exobacillus caeni

Class: Carbohydrate degradation. Proteins placed by automatic annotation (unreviewed entries).

Sub-pathway: D-ribose 5-phosphate from D-ribulose 5-phosphate (non-oxidative stage)
Step 1 of 1: ribose-5-phosphate isomerase (EC 5.3.1.6). Genes: rpiA (FCL54_09055, A0A5R9FBN0)
  aldehydo-D-ribose 5-phosphate = D-ribulose 5-phosphate [RHEA:14657]

Sub-pathway: D-glyceraldehyde 3-phosphate and beta-D-fructose 6-phosphate from D-ribose 5-phosphate and D-xylulose 5-phosphate (non-oxidative stage)
Step 2 of 3: transaldolase (EC 2.2.1.2). Genes: fsa (FCL54_14370, A0A5R9EZN8)
  D-sedoheptulose 7-phosphate + D-glyceraldehyde 3-phosphate = D-erythrose 4-phosphate + beta-D-fructose 6-phosphate [RHEA:17053]

Sub-pathway: D-ribulose 5-phosphate from D-glucose 6-phosphate (oxidative stage)
Step 1 of 3: glucose-6-phosphate dehydrogenase (NADP(+)) (EC 1.1.1.49); glucose-6-phosphate dehydrogenase [NAD(P)(+)] (EC 1.1.1.363). Genes: zwf (FCL54_09030, A0A5R9F624)
  D-glucose 6-phosphate + NADP(+) = 6-phospho-D-glucono-1,5-lactone + NADPH + H(+) [RHEA:15841]
Step 3 of 3: phosphogluconate dehydrogenase (NADP(+)-dependent, decarboxylating) (EC 1.1.1.44). Genes: gndA (FCL54_09040, A0A5R9F4J6)
  6-phospho-D-gluconate + NADP(+) = D-ribulose 5-phosphate + CO2 + NADPH [RHEA:10116]
